# Necroptosis - Megalobrama amblycephala (Wuchang bream)
KEGG pathway mamb04217
Organism: Megalobrama amblycephala (Wuchang bream) (Eukaryotes > Animals > Fishes > Cypriniformes)
The steps and any description are KEGG's general ones. This genome's genes are matched to them by orthology.
Class: Cellular Processes > Cell growth and death

Necroptosis is a programmed form of necrosis. It can be initiated by different stimuli, such as tumor necrosis factor (TNF), TNF-related apoptosis-inducing ligand (TRAIL), Fas ligand (FasL), interferon (IFN), LPS, viral DNA or RNA, DNA-damage agent and requires the kinase activity of receptor-interacting protein 1 (RIPK1) and RIPK3. Its execution involves ROS generation, calcium overload, the opening of the mitochondrial permeability transition pore, mitochondrial fission, inflammatory response and chromatinolysis. Necroptosis participates in many pathogenesis of diseases, including neurological diseases, retinal disorders, acute kidney injury, inflammatory diseases and microbial infections.

Interactions and regulation (reference wiring, genes placed by orthology):
  tnfa activates tnfrsf1a.
  tnfrsf1a activates tradd.
  tradd binds traf2a group (traf2a, traf2b, 125266915 [TRAF2], 125255103 [TRAF5]) and ripk1l.
  traf2a group binds the complex of birc2/xiap + rbck1 group (rbck1, shrprbck1r, sharpin, 125251677 [RNF31], si:dkey-181m9.8).
  The complex of birc2/xiap + rbck1 group inhibits ripk1l by ubiquitination.
  tnfsf10/tnfsf10l4 activates hdr.
  hdr activates ripk1l.
  rbck1 group binds birc2/xiap and spata2l/spata2/si:ch211-189a15.5.
  spata2l/spata2/si:ch211-189a15.5 activates cyld3/cyld/cyldl.
  cyld3/cyld/cyldl activates ripk1l.
  ripk1l activates ripk3 by phosphorylation.
  ripk3 activates cybb.
  ripk3 activates camk2a group (camk2a, camk2b2, camk2d2, camk2d1, camk2b1, camk2g1, camk2g2), glud1b/glud1a, glulb group (glulb, glula, 125253222 [glnA], 125253223 [glnA]), pygmb group (pygmb, pygma, pygb, pygl) and 125247600 [MLKL] by phosphorylation.
  ripk3 indirectly activates Calcium cation.
  ripk3 indirectly activates smpd1 and mapk9 group (mapk9, mapk10, mapk8b, mapk8a).
  cybb activates camk2a group.
  camk2a group indirectly activates the complex of slc25a6 group (slc25a6, slc25a5, slc25a4, si:dkey-251i10.1) + vdac1 group (vdac1, vdac2, vdac3, 125255500 [VDAC2], zgc:56235) + ppid.
  mapk9 group indirectly inhibits fth1a group (fth1a, fth1b, zgc:56095, 125261789 [FTH1], 125277052 [FTH1], 125277059 [FTH1], 125277066 [FTH1], 125277071 [FTH1], 125277078 [FTH1]).
  Calcium cation activates pla2g4ab group (pla2g4ab, pla2g4aa, pla2g4f.2, pla2g4f.1, 125261869 [PLA2G4], 125261870 [PLA2G4], 125262001 [PLA2G4], 125245073 [PLA2G4], 125246655 [PLA2G4], 125266030 [PLA2G4], 125266031 [PLA2G4], 125266034 [PLA2G4], 125266162 [PLA2G4], 125266251 [PLA2G4], 125266252 [PLA2G4], 125266253 [PLA2G4], 125266254 [PLA2G4], 125266255 [PLA2G4], 125266256 [PLA2G4], 125266257 [PLA2G4], 125266258 [PLA2G4], 125266259 [PLA2G4], 125266261 [PLA2G4], 125266268 [PLA2G4], 125266277 [PLA2G4], 125266278 [PLA2G4], 125266279 [PLA2G4], 125266336 [PLA2G4]) and capn1b group (capn1b, capn1, capn1a, capn2l, capn8, capn2b, capn2a, si:dkeyp-50d11.2, 125269037 [CAPN1], si:ch211-202f3.3, 125263725 [CAPN2], 125263726 [CAPN2], 125263728 [CAPN2]).
  125247600 [MLKL] activates pgam5.
  pgam5 activates dnm1l/si:dkey-32e23.4 by dephosphorylation.
  fadd binds casp22 group (casp22, casp8l1, casp10, 125274321 [CASP8], 125268421 [CASP8]).
  casp22 group inhibits cyld3/cyld/cyldl, ripk1l and ripk3.
  cflara/cflarb inhibits casp22 group.
  The complex of vdac1 group + ppid binds slc25a6 group.
  faslg activates fas.
  ifnphi1 group (ifnphi1, ifnphi3, ifng1, 125268605 [IFNA]) activates crfb2/ifngr1/125277488 [IFNGR1].
  crfb2/ifngr1/125277488 [IFNGR1] activates jak1 group (jak1, jak2a, jak2b, tyk2, 125250111 [JAK1], 125280636 [JAK3]).
  jak1 group activates stat1b group (stat1b, stat1a, stat2, stat3, stat4, stat5a, stat5b, stat6).
  stat1b group induces expression of 125276480 [EIF2AK2]/125276481 [EIF2AK2] and ripk1l.
  ripk1l indirectly inhibits slc25a6 group.
  125276480 [EIF2AK2]/125276481 [EIF2AK2] activates ripk1l.
  irf9 binds stat1b group.
  usp21 activates ripk1l.
  sqstm1 activates ripk1l.
  hsp90ab1/hsp90aa1.2/hsp90aa1.1 activates ripk1l and ripk3.
  tnfaip3 inhibits ripk3.
  125278426 [PARP1] activates Calcium cation.
  capn1b group activates bida.
  bida activates baxa/baxb/zgc:153993.
  baxa/baxb/zgc:153993 activates aifm1.
  tlr3 activates ticam1.
  ticam1 activates ripk3.
  bcl2a/bcl2b inhibits baxa/baxb/zgc:153993.
  hsp90ab1/hsp90aa1.2/hsp90aa1.1 activates 125247600 [MLKL].
  125258318 [H2A] group (125258318 [H2A], 125262140 [H2A], 125262407 [H2A], 125262679 [H2A], 125264158 [H2A], 125264199 [H2A], 125252954 [H2A], 125265260 [H2A], 125265262 [H2A], 125265348 [H2A], 125265349 [H2A], 125246607 [H2A], 125246608 [H2A], 125246609 [H2A], 125246610 [H2A], 125246611 [H2A], 125246612 [H2A], 125246613 [H2A], 125246614 [H2A], 125246615 [H2A], 125246616 [H2A], 125246617 [H2A], 125246618 [H2A], 125246619 [H2A], 125253777 [H2A], 125253778 [H2A], 125253779 [H2A], 125265605 [H2A], 125265643 [H2A], 125265645 [H2A], 125265646 [H2A], 125273028 [H2A], 125247293 [H2A], 125247294 [H2A], 125247295 [H2A], 125247351 [H2A], 125247352 [H2A], 125265903 [H2A], 125265904 [H2A], 125265905 [H2A], 125265906 [H2A], 125254334 [H2A], 125254401 [H2A], 125254590 [H2A], 125254591 [H2A], 125247980 [H2A], 125254670 [H2A], 125266767 [H2A], 125267352 [H2A], 125249345 [H2A], 125276682 [H2A]) binds the complex of aifm1 + ppiab/ppiaa/125262418 [PPIA].
  chmp2a group (chmp2a, chmp2ba, chmp2bb, chmp3, chmp4ba, chmp4c, chmp6a, chmp6b, vps4a, vps4b, chmp1a, chmp1b, chmp5a, chmp5b, chmp7, 125261572 [CHMP4A_B], 125262802 [CHMP4A_B], 125251478 [VPS4]) binds 125247600 [MLKL].
  125247600 [MLKL] activates trpm7.
  caspa/125271030 [CASP1]/125271512 [CASP1] activates 125262403 [IL1B]/125262404 [IL1B].

Genes:
  tnfa (125274751): tumor necrosis factor a (TNF superfamily, member 2) [K03156]
  tnfrsf1a (125244232): tumor necrosis factor receptor superfamily member 1A [K03158]
  tradd (125264677): tumor necrosis factor receptor type 1-associated DEATH domain protein [K03171]
  traf2a (125266535): TNF receptor-associated factor 2 isoform X1 [K03173; EC 2.3.2.27]
  125266915: LOW QUALITY PROTEIN: TNF receptor-associated factor 2 [K03173; EC 2.3.2.27]
  traf2b (125267992): TNF receptor-associated factor 2 [K03173; EC 2.3.2.27]
  125255103: uncharacterized protein LOC125255103 [K09849]
  ripk1l (125250625): receptor-interacting serine/threonine-protein kinase 1 isoform X1 [K02861; EC 2.7.11.1]
  birc2 (125253483): baculoviral IAP repeat-containing protein 2 isoform X1 [K16060]
  xiap (125259069): E3 ubiquitin-protein ligase XIAP isoform X1 [K04725; EC 2.3.2.27]
  rbck1 (125263552): ranBP-type and C3HC4-type zinc finger-containing protein 1 [K10630; EC 2.3.2.31]
  shrprbck1r (125264973): LOW QUALITY PROTEIN: ranBP-type and C3HC4-type zinc finger-containing protein 1 [K10630; EC 2.3.2.31]
  125251677: E3 ubiquitin-protein ligase RNF31 [K11974; EC 2.3.2.31]
  si:dkey-181m9.8 (125251285): uncharacterized protein si:dkey-181m9.8 [K11974; EC 2.3.2.31]
  sharpin (125250449): ranBP-type and C3HC4-type zinc finger-containing protein 1 [K20894]
  si:ch211-189a15.5 (125264867): uncharacterized protein si:ch211-189a15.5 [K17595]
  spata2l (125254433): spermatogenesis associated 2-like [K17595]
  spata2 (125259906): LOW QUALITY PROTEIN: spermatogenesis-associated protein 2 [K17595]
  cyld3 (125264294): ubiquitin carboxyl-terminal hydrolase CYLD [K08601; EC 3.4.19.12]
  cyld (125265064): LOW QUALITY PROTEIN: ubiquitin carboxyl-terminal hydrolase CYLD [K08601; EC 3.4.19.12]
  cyldl (125273991): ubiquitin carboxyl-terminal hydrolase CYLD isoform X1 [K08601; EC 3.4.19.12]
  fadd (125265402): protein FADD [K02373]
  casp22 (125266561): caspase-22 [K04398; EC 3.4.22.61]
  casp8l1 (125274320): caspase 8, apoptosis-related cysteine peptidase, like 1 isoform X1 [K04398; EC 3.4.22.61]
  125274321: caspase-8-like isoform X1 [K04398; EC 3.4.22.61]
  125268421: caspase-8-like isoform X1 [K04398; EC 3.4.22.61]
  casp10 (125269841): caspase-8 [K04398; EC 3.4.22.61]
  cflara (125257039): CASP8 and FADD-like apoptosis regulator a [K04724]
  cflarb (125269848): CASP8 and FADD-like apoptosis regulator isoform X1 [K04724]
  ripk3 (125264282): receptor-interacting serine/threonine-protein kinase 3 [K08847; EC 2.7.11.1]
  cybb (125257067): cytochrome b-245 heavy chain [K21421; EC 1.-.-.-]
  camk2a (125252343): calcium/calmodulin-dependent protein kinase type II subunit alpha isoform X1 [K04515; EC 2.7.11.17]
  camk2b2 (125262414): LOW QUALITY PROTEIN: calcium/calmodulin-dependent protein kinase type II subunit gamma [K04515; EC 2.7.11.17]
  camk2d2 (125272496): calcium/calmodulin-dependent protein kinase type II delta 2 chain isoform X1 [K04515; EC 2.7.11.17]
  camk2d1 (125265885): calcium/calmodulin-dependent protein kinase type II delta 1 chain isoform X1 [K04515; EC 2.7.11.17]
  camk2b1 (125266459): calcium/calmodulin-dependent protein kinase (CaM kinase) II beta 1 isoform X1 [K04515; EC 2.7.11.17]
  camk2g1 (125255303): calcium/calmodulin-dependent protein kinase (CaM kinase) II gamma 1 isoform X1 [K04515; EC 2.7.11.17]
  camk2g2 (125276818): calcium/calmodulin-dependent protein kinase type II subunit gamma isoform X1 [K04515; EC 2.7.11.17]
  slc25a6 (125270154): ADP/ATP translocase 3 [K05863]
  slc25a5 (125258732): ADP/ATP translocase 2 [K05863]
  slc25a4 (125272556): ADP/ATP translocase 1 [K05863]
  si:dkey-251i10.1 (125267772): ADP/ATP translocase 3 [K05863]
  ppid (125258910): peptidyl-prolyl cis-trans isomerase D isoform X1 [K05864; EC 5.2.1.8]
  vdac1 (125252917): voltage-dependent anion-selective channel protein 1 [K05862]
  125255500: voltage-dependent anion-selective channel protein 2-like [K15040]
  vdac2 (125276634): voltage-dependent anion-selective channel protein 2 [K15040]
  zgc:56235 (125262510): voltage-dependent anion-selective channel protein 2-like [K15041]
  vdac3 (125279676): voltage-dependent anion-selective channel protein 3 isoform X1 [K15041]
  glud1b (125255828): glutamate dehydrogenase 1b [K00261; EC 1.4.1.3]
  glud1a (125276829): glutamate dehydrogenase 1a [K00261; EC 1.4.1.3]
  125253222: glutamine synthetase-like [K01915; EC 6.3.1.2]
  125253223: glutamine synthetase-like [K01915; EC 6.3.1.2]
  glulb (125273848): glutamine synthetase [K01915; EC 6.3.1.2]
  glula (125250860): glutamate-ammonia ligase (glutamine synthase) a [K01915; EC 6.3.1.2]
  pygmb (125264482): phosphorylase, glycogen, muscle b [K00688; EC 2.4.1.1]
  pygma (125252697): glycogen phosphorylase, muscle form [K00688; EC 2.4.1.1]
  pygb (125268797): glycogen phosphorylase, brain form [K00688; EC 2.4.1.1]
  pygl (125277313): glycogen phosphorylase, liver form [K00688; EC 2.4.1.1]
  mapk9 (125252240): mitogen-activated protein kinase 9 isoform X1 [K04440; EC 2.7.11.24]
  mapk10 (125252441): mitogen-activated protein kinase 10 isoform X1 [K04440; EC 2.7.11.24]
  mapk8b (125255077): mitogen-activated protein kinase 8 isoform X1 [K04440; EC 2.7.11.24]
  mapk8a (125277047): mitogen-activated protein kinase 8 isoform X1 [K04440; EC 2.7.11.24]
  zgc:56095 (125258190): ferritin, lower subunit-like [K00522; EC 1.16.3.1]
  125261789: ferritin, lower subunit-like [K00522; EC 1.16.3.1]
  fth1a (125264407): ferritin, heavy polypeptide 1a [K00522; EC 1.16.3.1]
  fth1b (125248020): ferritin, heavy polypeptide 1b [K00522; EC 1.16.3.1]
  125277052: ferritin, middle subunit-like [K00522; EC 1.16.3.1]
  125277059: ferritin, middle subunit-like [K00522; EC 1.16.3.1]
  125277066: ferritin, middle subunit-like [K00522; EC 1.16.3.1]
  125277071: ferritin, middle subunit-like [K00522; EC 1.16.3.1]
  125277078: ferritin, middle subunit-like [K00522; EC 1.16.3.1]
  125261869: cytosolic phospholipase A2 gamma-like isoform X1 [K16342; EC 3.1.1.4]
  125261870: cytosolic phospholipase A2 gamma-like isoform X1 [K16342; EC 3.1.1.4]
  125262001: cytosolic phospholipase A2 gamma-like isoform X1 [K16342; EC 3.1.1.4]
  pla2g4ab (125278200): cytosolic phospholipase A2 isoform X1 [K16342; EC 3.1.1.4]
  125245073: cytosolic phospholipase A2 gamma-like [K16342; EC 3.1.1.4]
  125246655: cytosolic phospholipase A2 gamma-like [K16342; EC 3.1.1.4]
  125266030: cytosolic phospholipase A2 gamma-like [K16342; EC 3.1.1.4]
  125266031: cytosolic phospholipase A2 gamma-like [K16342; EC 3.1.1.4]
  125266034: cytosolic phospholipase A2 zeta-like [K16342; EC 3.1.1.4]
  125266162: cytosolic phospholipase A2 gamma-like [K16342; EC 3.1.1.4]
  125266251: cytosolic phospholipase A2 gamma-like [K16342; EC 3.1.1.4]
  125266252: cytosolic phospholipase A2 gamma-like [K16342; EC 3.1.1.4]
  125266253: cytosolic phospholipase A2 gamma-like [K16342; EC 3.1.1.4]
  125266254: cytosolic phospholipase A2 gamma-like isoform X1 [K16342; EC 3.1.1.4]
  125266255: cytosolic phospholipase A2 gamma-like [K16342; EC 3.1.1.4]
  125266256: cytosolic phospholipase A2 gamma-like [K16342; EC 3.1.1.4]
  125266257: cytosolic phospholipase A2 gamma-like isoform X1 [K16342; EC 3.1.1.4]
  125266258: cytosolic phospholipase A2 gamma-like isoform X1 [K16342; EC 3.1.1.4]
  125266259: cytosolic phospholipase A2 gamma-like [K16342; EC 3.1.1.4]
  125266261: cytosolic phospholipase A2 gamma-like isoform X1 [K16342; EC 3.1.1.4]
  125266268: cytosolic phospholipase A2 gamma-like [K16342; EC 3.1.1.4]
  125266277: cytosolic phospholipase A2 gamma-like isoform X1 [K16342; EC 3.1.1.4]
  125266278: cytosolic phospholipase A2 gamma-like [K16342; EC 3.1.1.4]
  125266279: cytosolic phospholipase A2 gamma-like isoform X1 [K16342; EC 3.1.1.4]
  125266336: cytosolic phospholipase A2 gamma-like isoform X1 [K16342; EC 3.1.1.4]
  pla2g4aa (125250122): cytosolic phospholipase A2 [K16342; EC 3.1.1.4]
  pla2g4f.2 (125268789): cytosolic phospholipase A2 delta isoform X1 [K16342; EC 3.1.1.4]
  pla2g4f.1 (125268790): cytosolic phospholipase A2 zeta [K16342; EC 3.1.1.4]
  capn1b (125263730): calpain-1 catalytic subunit b [K01367; EC 3.4.22.52]
  si:dkeyp-50d11.2 (125252746): calpain-1 catalytic subunit [K01367; EC 3.4.22.52]
  capn1 (125265358): calpain-1 catalytic subunit [K01367; EC 3.4.22.52]
  capn1a (125276706): calpain 1, (mu/I) large subunit a [K01367; EC 3.4.22.52]
  125269037: calpain-1 catalytic subunit-like isoform X1 [K01367; EC 3.4.22.52]
  si:ch211-202f3.3 (125269039): calpain-1 catalytic subunit [K01367; EC 3.4.22.52]
  capn2l (125263723): calpain 2, (m/II) large subunit, like [K03853; EC 3.4.22.53]
  capn8 (125263724): calpain-8 [K03853; EC 3.4.22.53]
  125263725: calpain-2 catalytic subunit-like [K03853; EC 3.4.22.53]
  125263726: calpain-2 catalytic subunit-like [K03853; EC 3.4.22.53]
  125263728: calpain-2 catalytic subunit-like [K03853; EC 3.4.22.53]
  capn2b (125263731): calpain 2, (m/II) large subunit b [K03853; EC 3.4.22.53]
  capn2a (125276707): calpain 2, (m/II) large subunit a [K03853; EC 3.4.22.53]
  smpd1 (125258602): sphingomyelin phosphodiesterase [K12350; EC 3.1.4.12]
  125247600: mixed lineage kinase domain-like protein [K08849; EC 2.7.11.1]
  pgam5 (125267223): serine/threonine-protein phosphatase PGAM5, mitochondrial isoform X1 [K15637; EC 3.1.3.16]
  dnm1l (125246774): dynamin-1-like protein isoform X1 [K17065; EC 3.6.5.5]
  si:dkey-32e23.4 (125280367): dynamin-1-like protein isoform X1 [K17065; EC 3.6.5.5]
  125242861: apoptosis-associated speck-like protein containing a CARD [K12799]
  caspa (125242858): caspase a [K01370; EC 3.4.22.36]
  125271030: caspase b-like [K01370; EC 3.4.22.36]
  125271512: caspase b-like [K01370; EC 3.4.22.36]
  125262403: interleukin-1 beta-like [K04519]
  125262404: interleukin-1 beta-like [K04519]
  chmp2a (125255231): charged multivesicular body protein 2a [K12191]
  chmp2ba (125269929): charged multivesicular body protein 2Ba [K12192]
  chmp2bb (125272254): charged multivesicular body protein 2b [K12192]
  chmp3 (125268974): charged multivesicular body protein 3 [K12193]
  125261572: charged multivesicular body protein 4c [K12194]
  125262802: charged multivesicular body protein 4c [K12194]
  chmp4ba (125273567): charged multivesicular body protein 4b [K12194]
  chmp4c (125258002): charged multivesicular body protein 4c [K24782]
  chmp6a (125263778): charged multivesicular body protein 6 [K12195]
  chmp6b (125255314): charged multivesicular body protein 6 [K12195]
  vps4a (125247106): vacuolar protein sorting-associated protein 4A isoform X1 [K12196]
  125251478: vacuolar protein sorting-associated protein 4B-like [K12196]
  vps4b (125251779): vacuolar protein sorting-associated protein 4B isoform X1 [K12196]
  chmp1a (125247275): charged multivesicular body protein 1a [K12197]
  chmp1b (125266575): charged multivesicular body protein 1b [K12197]
  chmp5a (125250507): charged multivesicular body protein 5 [K12198]
  chmp5b (125261390): charged multivesicular body protein 5 [K12198]
  chmp7 (125280413): charged multivesicular body protein 7 isoform X1 [K15053]
  trpm7 (125254727): transient receptor potential cation channel subfamily M member 7 isoform X1 [K04982; EC 2.7.11.1]
  hmgb1b (125249530): high mobility group protein B1b [K10802]
  hmgb1a (125261279): high mobility group protein B1a [K10802]
  tnfsf10 (125258532): tumor necrosis factor ligand superfamily member 10 [K04721]
  tnfsf10l4 (125266562): tumor necrosis factor (ligand) superfamily, member 10 like 4 [K04721]
  hdr (125266505): hematopoietic death receptor isoform X1 [K04722]
  faslg (125279072): tumor necrosis factor ligand superfamily member 6 [K04389]
  fas (125268751): tumor necrosis factor receptor superfamily member 6 isoform X1 [K04390]
  ifnphi1 (125272663): interferon phi 1 isoform X1 [K05414]
  ifnphi3 (125250057): interferon phi 3 [K05414]
  125268605: uncharacterized protein LOC125268605 [K05414]
  ifng1 (125245511): interferon gamma 1 isoform X1 [K04687]
  crfb2 (125269711): cytokine receptor family member b2 [K05131]
  125277488: interferon gamma receptor 1-like [K05132]
  ifngr1 (125271771): interferon gamma receptor 1 [K05132]
  jak1 (125273972): tyrosine-protein kinase JAK1 isoform X1 [K11217; EC 2.7.10.2]
  125250111: tyrosine-protein kinase JAK1-like [K11217; EC 2.7.10.2]
  jak2a (125252489): tyrosine-protein kinase JAK2a [K04447; EC 2.7.10.2]
  jak2b (125267577): tyrosine-protein kinase JAK2 [K04447; EC 2.7.10.2]
  125280636: tyrosine-protein kinase JAK2-like isoform X1 [K11218; EC 2.7.10.2]
  tyk2 (125268759): non-receptor tyrosine-protein kinase TYK2 [K11219; EC 2.7.10.2]
  stat1b (125270612): signal transducer and activator of transcription 1b [K11220]
  stat1a (125254061): signal transducer and activator of transcription 1a isoform X1 [K11220]
  stat2 (125273698): signal transducer and activator of transcription 2 isoform X1 [K11221]
  stat3 (125279525): signal transducer and activator of transcription 3 isoform X1 [K04692]
  stat4 (125270610): signal transducer and activator of transcription 4 isoform X1 [K11222]
  stat5a (125279545): signal transducer and activator of transcription 5A [K11224]
  stat5b (125255293): LOW QUALITY PROTEIN: signal transducer and activator of transcription 5B [K11224]
  stat6 (125259594): signal transducer and activator of transcription 6 isoform X1 [K11225]
  irf9 (125255446): interferon regulatory factor 9 [K04693]
  125276480: interferon-induced, double-stranded RNA-activated protein kinase-like isoform X1 [K16195; EC 2.7.11.1]
  125276481: interferon-induced, double-stranded RNA-activated protein kinase-like isoform X1 [K16195; EC 2.7.11.1]
  125276617: toll-like receptor 4 [K10160]
  tlr4bb (125276618): toll-like receptor 4b, duplicate b isoform X1 [K10160]
  125276619: toll-like receptor 4 [K10160]
  ticam1 (125263270): TIR domain-containing adapter molecule 1 [K05842]
  tlr3 (125272563): toll-like receptor 3 [K05401]
  usp21 (125260822): ubiquitin carboxyl-terminal hydrolase 21 [K21634; EC 3.4.19.12]
  sqstm1 (125259046): sequestosome-1 [K14381]
  hsp90ab1 (125278538): heat shock protein HSP 90-beta [K04079]
  hsp90aa1.2 (125278599): heat shock protein 90, alpha (cytosolic), class A member 1, tandem duplicate 2 isoform X1 [K04079]
  hsp90aa1.1 (125278600): heat shock protein HSP 90-alpha 1 [K04079]
  tnfaip3 (125277485): tumor necrosis factor alpha-induced protein 3 [K11859; EC 3.4.19.12]
  125278426: poly [ADP-ribose] polymerase 1-like [K24070; EC 2.4.2.30]
  bida (125254700): BH3 interacting domain death agonist [K04726]
  baxa (125272083): BCL2 associated X, apoptosis regulator a [K02159]
  zgc:153993 (125265753): apoptosis regulator BAX isoform X1 [K02159]
  baxb (125277032): BCL2 associated X, apoptosis regulator b isoform X1 [K02159]
  aifm1 (125266557): apoptosis-inducing factor 1, mitochondrial isoform X1 [K04727; EC 1.-.-.-]
  125258318: histone H2A-like [K11251]
  125262140: histone H2A [K11251]
  125262407: histone H2A.V [K11251]
  125262679: histone H2AX-like [K11251]
  125264158: histone H2A-like [K11251]
  125264199: histone H2A-like [K11251]
  125252954: core histone macro-H2A.1 [K11251]
  125265260: histone H2A-like [K11251]
  125265262: histone H2A-like [K11251]
  125265348: histone H2A-like [K11251]
  125265349: histone H2A-like [K11251]
  125246607: histone H2A-like [K11251]
  125246608: histone H2A-like [K11251]
  125246609: histone H2A-like [K11251]
  125246610: histone H2A-like [K11251]
  125246611: histone H2A-like [K11251]
  125246612: histone H2A-like [K11251]
  125246613: histone H2A-like [K11251]
  125246614: histone H2A-like [K11251]
  125246615: histone H2A-like [K11251]
  125246616: histone H2A-like [K11251]
  125246617: histone H2A-like [K11251]
  125246618: histone H2A-like [K11251]
  125246619: histone H2A-like [K11251]
  125253777: histone H2A-like [K11251]
  125253778: histone H2A-like [K11251]
  125253779: histone H2A-like [K11251]
  125265605: histone H2A.Z [K11251]
  125265643: histone H2A-like [K11251]
  125265645: histone H2A-like [K11251]
  125265646: histone H2A-like [K11251]
  125273028: histone H2A, sperm [K11251]
  125247293: histone H2A-like [K11251]
  125247294: histone H2A-like [K11251]
  125247295: histone H2A-like [K11251]
  125247351: histone H2A-like [K11251]
  125247352: histone H2A [K11251]
  125265903: histone H2A-like [K11251]
  125265904: histone H2A-like [K11251]
  125265905: histone H2A-like [K11251]
  125265906: histone H2A-like [K11251]
  125254334: histone H2A-like [K11251]
  125254401: histone H2A-like [K11251]
  125254590: histone H2A-like [K11251]
  125254591: histone H2A-like [K11251]
  125247980: histone H2A-like [K11251]
  125254670: histone H2A-like [K11251]
  125266767: histone H2AX [K11251]
  125267352: histone H2A.V [K11251]
  125249345: histone H2A-like [K11251]
  125276682: core histone macro-H2A.2 [K11251]
  ppiab (125262417): LOW QUALITY PROTEIN: peptidylprolyl isomerase Ab (cyclophilin A) [K03767; EC 5.2.1.8]
  125262418: peptidyl-prolyl cis-trans isomerase-like [K03767; EC 5.2.1.8]
  ppiaa (125279920): peptidyl-prolyl cis-trans isomerase A [K03767; EC 5.2.1.8]
  bcl2a (125258583): apoptosis regulator Bcl-2a isoform X1 [K02161]
  bcl2b (125251012): apoptosis regulator Bcl-2 isoform X1 [K02161]

Compounds on the reference map, across all species:
ATP; Hydrogen peroxide; Calcium cation; N-Acylsphingosine; Arachidonate; Magnesium cation; Sphingosine; Sphingomyelin; N-Methyl-N'-nitro-N-nitrosoguanidine; Hydroxyl radical

Related pathways:
  Alanine, aspartate and glutamate metabolism; Apoptosis
